Organism: Lonicera japonica
Source: MapMan bin assignment (PLAZA 5.0)

Movement (8):
Lj2A1143T50, Lj2C44G24, Lj2C520T4, Lj3C648T4, Lj4P260T22, Lj6C622T2, Lj6C739T6, Lj9A567T70

Tobamovirus multiplication (11):
Lj1C1228T8, Lj2A245G34, Lj2A270G30, Lj2A520T28, Lj2A522T70, Lj3C853T17, Lj4C163T8, Lj4C262G3, Lj5A239T82, Lj6C724G8, Lj8A289G61

Infection (4):
Lj4C785T10, Lj4C41G7, Lj3C935G7, Lj4C785T11

MapMan bin: External stimuli response > virus
Identifier: 26.11
Parent bin: External stimuli response
Child terms with annotated genes: External stimuli response > virus > virus movement (8); External stimuli response > virus > tobamovirus multiplication (11); External stimuli response > virus > virus infection (4)
